Organism: Brachypodius melanocephalos. Proteins placed by automatic annotation (unreviewed entries).

Sub-pathway: N-formimidoyl-L-glutamate from L-histidine
Step 1 of 3: histidine ammonia-lyase (EC 4.3.1.3). Genes: Hal (BRAATR_R02577, A0A7K7MMD1)
  L-histidine = trans-urocanate + NH4(+) [RHEA:21232]
Step 3 of 3: imidazolonepropionase (EC 3.5.2.7). Genes: Amdhd1 (BRAATR_R12277, A0A7K7MMC5)
  4-imidazolone-5-propanoate + H2O = N-formimidoyl-L-glutamate [RHEA:23660]

Not placed at a step:
Other members. Genes: Ftcd (BRAATR_R00953, A0A7K7MJ15)

Pathway: L-histidine degradation into L-glutamate (amino-acid degradation) in Brachypodius melanocephalos.
